# Smad6
Organism: Rattus norvegicus (translated from human by orthology)
Evidence: text mining, prediction, high-throughput screens or automatic expansion of pathway diagrams; not curated as such by hand
Identifier: D3ZAQ2

Text-mined or predicted regulation:
1. Smad6 induces transcription of Smad6 [ExTRI; PMID 10692396, 20016939]
2. A0A0G2JSI8 regulates transcription of Smad6 [HTRIdb, PAZAR, DoRothEA confidence D; PMID 20610535]
3. Hoxc8 represses transcription of Smad6 [ExTRI, GEREDB; PMID 20016939]
4. Runx2 induces transcription of Smad6 [TFactS, DoRothEA confidence D; PMID 17215250]
5. Transcription factors without a cited paper, each regulates transcription of Smad6: A0A8I5ZMQ8, A6IHU9, E2f4, Egr1, Esr1, Ets1, Fos, Foxa1, Foxp1, Gata3, Mitf, Tal1, Zfp263 [PAZAR, DoRothEA confidence D]; A0A8I6AMA1, A0A8I6GBK7, Fli1, Foxp2, Irf1, Irf9, Kdm5b, Max, Mbd3, Nfe2l2, Nfya, Nfyb, Pax6, Sox9, Sp1, Tcf7l2, Usf2, Zc3h8, Zeb1, Zfp1007l1, Zfp273l-ps1, Zkscan1, Znf24 [ReMap, DoRothEA confidence D]; A6IXY6 [ENCODE-proximal, ReMap, DoRothEA confidence D]; Cebpb [ENCODE-proximal]; Gata2 [ARACNe-GTEx, PAZAR, DoRothEA confidence D]; Hnf4a [HOCOMOCO, PAZAR, DoRothEA confidence C]; Jun, Myc [RegNetwork, TRED, DoRothEA confidence D]; Prdm14 [PAZAR, ReMap, DoRothEA confidence B]; Tfap2c [HOCOMOCO, JASPAR, PAZAR, DoRothEA confidence C]